IMP biosynthesis via de novo pathway in Prodigiosinella confusarubida

Class: Purine metabolism. Proteins placed by automatic annotation (unreviewed entries).

Sub-pathway: IMP from 5-formamido-1-(5-phospho-D-ribosyl)imidazole-4-carboxamide
Step 1 of 1: IMP cyclohydrolase (EC 3.5.4.10); phosphoribosylaminoimidazolecarboxamide formyltransferase (EC 2.1.2.3). Genes: purH (Ser39006_002255, A0A2I5TES9)
  IMP + H2O = 5-formamido-1-(5-phospho-D-ribosyl)imidazole-4-carboxamide [RHEA:18445]
  (6R)-10-formyltetrahydrofolate + 5-amino-1-(5-phospho-beta-D-ribosyl)imidazole-4-carboxamide = 5-formamido-1-(5-phospho-D-ribosyl)imidazole-4-carboxamide + (6S)-5,6,7,8-tetrahydrofolate [RHEA:22192]

Sub-pathway: N(1)-(5-phospho-D-ribosyl)glycinamide from 5-phospho-alpha-D-ribose 1-diphosphate
Step 1 of 2: amidophosphoribosyltransferase (EC 2.4.2.14). Genes: purF (Ser39006_010335, A0A2I5T6K8)
  5-phospho-beta-D-ribosylamine + L-glutamate + diphosphate = 5-phospho-alpha-D-ribose 1-diphosphate + L-glutamine + H2O [RHEA:14905]
Step 2 of 2: phosphoribosylamine--glycine ligase (EC 6.3.4.13). Genes: purD (Ser39006_002260, A0A2I5TER3)
  5-phospho-beta-D-ribosylamine + glycine + ATP = N(1)-(5-phospho-beta-D-ribosyl)glycinamide + ADP + phosphate + H(+) [RHEA:17453]

Sub-pathway: N(2)-formyl-N(1)-(5-phospho-D-ribosyl)glycinamide from N(1)-(5-phospho-D-ribosyl)glycinamide (10-formyl THF route)
Step 1 of 1: phosphoribosylglycinamide formyltransferase 1 (EC 2.1.2.2). Genes: purN (Ser39006_018580, A0A2I5TAP8)
  N(1)-(5-phospho-beta-D-ribosyl)glycinamide + (6R)-10-formyltetrahydrofolate = N(2)-formyl-N(1)-(5-phospho-beta-D-ribosyl)glycinamide + (6S)-5,6,7,8-tetrahydrofolate + H(+) [RHEA:15053]

Sub-pathway: N(2)-formyl-N(1)-(5-phospho-D-ribosyl)glycinamide from N(1)-(5-phospho-D-ribosyl)glycinamide (formate route)
Step 1 of 1: phosphoribosylglycinamide formyltransferase 2 (EC 6.3.1.21). Genes: purT (Ser39006_015195, A0A2I5T8Z2)
  N(1)-(5-phospho-beta-D-ribosyl)glycinamide + formate + ATP = N(2)-formyl-N(1)-(5-phospho-beta-D-ribosyl)glycinamide + ADP + phosphate + H(+) [RHEA:24829]

Sub-pathway: 5-amino-1-(5-phospho-D-ribosyl)imidazole from N(2)-formyl-N(1)-(5-phospho-D-ribosyl)glycinamide
Step 1 of 2: phosphoribosylformylglycinamidine synthase (EC 6.3.5.3). Genes: purL (Ser39006_008970, A0A2I5T5V8)
  N(2)-formyl-N(1)-(5-phospho-beta-D-ribosyl)glycinamide + L-glutamine + ATP + H2O = 2-formamido-N(1)-(5-O-phospho-beta-D-ribosyl)acetamidine + L-glutamate + ADP + phosphate + H(+) [RHEA:17129]
Step 2 of 2: phosphoribosylformylglycinamidine cyclo-ligase (EC 6.3.3.1). Genes: purM (Ser39006_018575, A0A2I5TAM5)
  2-formamido-N(1)-(5-O-phospho-beta-D-ribosyl)acetamidine + ATP = 5-amino-1-(5-phospho-beta-D-ribosyl)imidazole + ADP + phosphate + H(+) [RHEA:23032]

Sub-pathway: 5-amino-1-(5-phospho-D-ribosyl)imidazole-4-carboxylate from 5-amino-1-(5-phospho-D-ribosyl)imidazole (N5-CAIR route)
Step 1 of 2: 5-(carboxyamino)imidazole ribonucleotide synthase (EC 6.3.4.18). Genes: purK (Ser39006_009625, A0A2I5T644)
  5-amino-1-(5-phospho-beta-D-ribosyl)imidazole + hydrogencarbonate + ATP = 5-carboxyamino-1-(5-phospho-D-ribosyl)imidazole + ADP + phosphate + 2 H(+) [RHEA:19317]
Step 2 of 2: 5-(carboxyamino)imidazole ribonucleotide mutase (EC 5.4.99.18). Genes: purE (Ser39006_009630, A0A2I5T656)
  5-carboxyamino-1-(5-phospho-D-ribosyl)imidazole + H(+) = 5-amino-1-(5-phospho-D-ribosyl)imidazole-4-carboxylate [RHEA:13193]

Sub-pathway: 5-amino-1-(5-phospho-D-ribosyl)imidazole-4-carboxamide from 5-amino-1-(5-phospho-D-ribosyl)imidazole-4-carboxylate
Step 1 of 2: phosphoribosylaminoimidazolesuccinocarboxamide synthase (EC 6.3.2.6). Genes: purC (Ser39006_018525, A0A2I5TAN7)
  5-amino-1-(5-phospho-D-ribosyl)imidazole-4-carboxylate + L-aspartate + ATP = (2S)-2-[5-amino-1-(5-phospho-beta-D-ribosyl)imidazole-4-carboxamido]succinate + ADP + phosphate + 2 H(+) [RHEA:22628]
Step 2 of 2: adenylosuccinate lyase (EC 4.3.2.2). Genes: Ser39006_014740 (A0A2I5T8S0)
  N(6)-(1,2-dicarboxyethyl)-AMP = fumarate + AMP [RHEA:16853]
  (2S)-2-[5-amino-1-(5-phospho-beta-D-ribosyl)imidazole-4-carboxamido]succinate = 5-amino-1-(5-phospho-beta-D-ribosyl)imidazole-4-carboxamide + fumarate [RHEA:23920]

Sub-pathway: formate from 10-formyl-5,6,7,8-tetrahydrofolate
Step 1 of 1: formyltetrahydrofolate deformylase (EC 3.5.1.10). Genes: purU (Ser39006_013985, A0A2I5TKS9)
  (6R)-10-formyltetrahydrofolate + H2O = (6S)-5,6,7,8-tetrahydrofolate + formate + H(+) [RHEA:19833]
